MapMan bin: Lipid metabolism > glycerolipid biosynthesis > diacylglycerol > phosphatidate phosphatase (LPP-epsilon)
Species: Gossypium hirsutum
Database: MapMan bin assignment (PLAZA 5.0)
Identifier: 5.2.2.4
Parent bin: Lipid metabolism > glycerolipid biosynthesis > diacylglycerol

Genes assigned to this bin (2):
- Gohir.A12G063500
- Gohir.D12G063300
